DTDP-L-rhamnose biosynthesis in Aeromicrobium chenweiae

Class: Carbohydrate biosynthesis. Proteins placed by automatic annotation (unreviewed entries).

Other members. Genes: C3E78_00545 (A0A2S0WHT1)
